Polypeptide chain elongation in Inconstantimicrobium porci

Class: Protein biosynthesis. Proteins placed by automatic annotation (unreviewed entries).

Other members. Genes: efp (FYJ33_01045, A0A7X2SZZ7)
